# Lysine biosynthesis - Halorhabdus tiamatea
KEGG pathway hti00300
Organism: Halorhabdus tiamatea (Prokaryotes > Archaea > Methanobacteriota > Halorhabdus)
The steps and any description are KEGG's general ones. This genome's genes are matched to them by orthology.
Only part of this genome's gene assignments is listed here.
Class: Metabolism > Amino acid metabolism

[Lysine biosynthesis, succinyl-DAP pathway, aspartate => lysine (module M00016, partly present)]
1. L-Aspartate => 4-Phospho-L-aspartate. ATP + L-Aspartate <=> ADP + 4-Phospho-L-aspartate (R00480, EC 2.7.2.4). Catalysed by aspartate kinase: HTIA_1146.
2. 4-Phospho-L-aspartate => L-Aspartate 4-semialdehyde. L-Aspartate 4-semialdehyde + Orthophosphate + NADP+ <=> 4-Phospho-L-aspartate + NADPH + H+ (R02291, EC 1.2.1.11). Catalysed by aspartate-semialdehyde dehydrogenase: HTIA_0661.
3. L-Aspartate 4-semialdehyde => (2S,4S)-4-Hydroxy-2,3,4,5-tetrahydrodipicolinate. L-Aspartate 4-semialdehyde + Pyruvate <=> (2S,4S)-4-Hydroxy-2,3,4,5-tetrahydrodipicolinate + H2O (R10147, EC 4.3.3.7). Catalysed by 4-hydroxy-tetrahydrodipicolinate synthase: HTIA_0837.
4. (2S,4S)-4-Hydroxy-2,3,4,5-tetrahydrodipicolinate => 2,3,4,5-Tetrahydrodipicolinate. 2,3,4,5-Tetrahydrodipicolinate + NAD+ + H2O <=> (2S,4S)-4-Hydroxy-2,3,4,5-tetrahydrodipicolinate + NADH + H+ (R04198, EC 1.17.1.8). Catalysed by 4-hydroxy-tetrahydrodipicolinate reductase: HTIA_0838. Alternatively: 2,3,4,5-Tetrahydrodipicolinate + NADP+ + H2O <=> (2S,4S)-4-Hydroxy-2,3,4,5-tetrahydrodipicolinate + NADPH + H+ (R04199, EC 1.17.1.8). Catalysed by 4-hydroxy-tetrahydrodipicolinate reductase: HTIA_0838.
5. 2,3,4,5-Tetrahydrodipicolinate => N-Succinyl-2-L-amino-6-oxoheptanedioate. Succinyl-CoA + 2,3,4,5-Tetrahydrodipicolinate + H2O <=> CoA + N-Succinyl-2-L-amino-6-oxoheptanedioate (R04365, EC 2.3.1.117). Catalysed by 2,3,4,5-tetrahydropyridine-2,6-dicarboxylate N-succinyltransferase: HTIA_0839.
6. N-Succinyl-2-L-amino-6-oxoheptanedioate <=> N-Succinyl-LL-2,6-diaminoheptanedioate. Reaction R04475.
7. N-Succinyl-LL-2,6-diaminoheptanedioate => LL-2,6-Diaminoheptanedioate. N-Succinyl-LL-2,6-diaminoheptanedioate + H2O <=> Succinate + LL-2,6-Diaminoheptanedioate (R02734, EC 3.5.1.18). Catalysed by succinyl-diaminopimelate desuccinylase: HTIA_2435.
8. LL-2,6-Diaminoheptanedioate <=> meso-2,6-Diaminoheptanedioate. Reaction R02735.
9. meso-2,6-Diaminoheptanedioate => L-Lysine. meso-2,6-Diaminoheptanedioate <=> L-Lysine + CO2 (R00451, EC 4.1.1.20). Catalysed by diaminopimelate decarboxylase: HTIA_2434.

[Lysine biosynthesis, mediated by LysW, 2-aminoadipate => lysine (module M00031, partly present)]
1. L-2-Aminoadipate => LysW-gamma-L-alpha-aminoadipate. Reaction R09775.
2. LysW-gamma-L-alpha-aminoadipate => LysW-gamma-L-alpha-aminoadipyl 6-phosphate. LysW-gamma-L-alpha-aminoadipate + ATP <=> LysW-gamma-L-alpha-aminoadipyl 6-phosphate + ADP (R09776, EC 2.7.2.17). Catalysed by [amino group carrier protein]-L-2-aminoadipate/L-glutamate 6-kinase: HTIA_1541.
3. LysW-gamma-L-alpha-aminoadipyl 6-phosphate => LysW-gamma-L-alpha-aminoadipate 6-semialdehyde. LysW-gamma-L-alpha-aminoadipyl 6-phosphate + NADPH + H+ <=> LysW-gamma-L-alpha-aminoadipate 6-semialdehyde + NADP+ + Orthophosphate (R09777, EC 1.2.1.103). Catalysed by [amino group carrier protein]-6-phospho-L-2-aminoadipate/5-phospho-L-glutamate reductase: HTIA_1540.
4. LysW-gamma-L-alpha-aminoadipate 6-semialdehyde => LysW-gamma-L-lysine. LysW-gamma-L-alpha-aminoadipate 6-semialdehyde + L-Glutamate <=> LysW-gamma-L-lysine + 2-Oxoglutarate (R09778, EC 2.6.1.118). Catalysed by [amino-group carrier protein]-gamma-(L-lysyl/L-ornithyl)-L-glutamate aminotransferase: HTIA_1542.
5. LysW-gamma-L-lysine => L-Lysine. LysW-gamma-L-lysine + H2O <=> L-Lysine + alpha-Aminoadipate carrier protein LysW (R09779, EC 3.5.1.130). Catalysed by [amino group carrier protein]-lysine/ornithine hydrolase: HTIA_1543.

[Further reactions]
* L-Homoserine <=> L-Aspartate 4-semialdehyde. L-Homoserine + NAD+ <=> L-Aspartate 4-semialdehyde + NADH + H+ (R01773, EC 1.1.1.3). Catalysed by homoserine dehydrogenase: HTIA_0688.
* L-Homoserine <=> L-Aspartate 4-semialdehyde. L-Homoserine + NADP+ <=> L-Aspartate 4-semialdehyde + NADPH + H+ (R01775, EC 1.1.1.3). Catalysed by homoserine dehydrogenase: HTIA_0688.
